Glycine, serine and threonine metabolism in Demequina salsinemoris NBRC 105323
Subsystem of EMBL GEMs Demequina salsinemoris NBRC 105323, a genome-scale metabolic model of Demequina salsinemoris NBRC 105323. It holds 3 reactions and 2 genes.
The model file names no subsystems; reactions are grouped by the subsystem or pathway that their identifiers have in BiGG, VMH, KEGG or MetaCyc, so a group may be only a fragment of its pathway.

1. Betaine-aldehyde dehydrogenase (BETALDHx), EC 1.2.1.8
   Betaine aldehyde + H2O + NAD+ -> Glycine betaine + 2 H+ + NADH  (cytosol)

2. Glycine-cleavage complex (GCCa), EC 1.4.4.2
   Glycine + H+ + Lipoylprotein -> CO2 + S Aminomethyldihydrolipoylprotein  (cytosol)
   Genes: WP_083980168.1

3. SER AL (SER_AL), EC 4.3.1.19
   L-Serine -> H+ + Pyruvate + Ammonia  (cytosol)
   Genes: WP_083979909.1

Genes: WP_083980168.1, WP_083979909.1